Organism: Kumtagia ephedrae. Proteins placed by automatic annotation (unreviewed entries).

Member: aldose 1-epimerase (EC 5.1.3.3). Genes: C7I84_09245 (A0A2P7SHD8)
  alpha-D-glucose = beta-D-glucose [RHEA:10264]

Pathway: hexose metabolism (carbohydrate metabolism) in Kumtagia ephedrae.
